LPS lipid A biosynthesis in Arenimonas fontis

Class: Bacterial outer membrane biogenesis. Proteins placed by automatic annotation (unreviewed entries).

Member: glucosamine-1-phosphate N-acetyltransferase (EC 2.3.1.157); UDP-N-acetylglucosamine diphosphorylase (EC 2.7.7.23). Genes: glmU (F0415_12400, A0A5B2Z501)
  alpha-D-glucosamine 1-phosphate + acetyl-CoA = N-acetyl-alpha-D-glucosamine 1-phosphate + CoA + H(+) [RHEA:13725]
  N-acetyl-alpha-D-glucosamine 1-phosphate + UTP + H(+) = UDP-N-acetyl-alpha-D-glucosamine + diphosphate [RHEA:13509]
Member: UDP-3-O-(3-hydroxymyristoyl)glucosamine N-acyltransferase (EC 2.3.1.191). Genes: lpxD (F0415_01795, A0A5B2ZG92)
  a UDP-3-O-[(3R)-3-hydroxyacyl]-alpha-D-glucosamine + a (3R)-hydroxyacyl-[ACP] = a UDP-2-N,3-O-bis[(3R)-3-hydroxyacyl]-alpha-D-glucosamine + holo-[ACP] + H(+) [RHEA:53836]
Member: lipid-A-disaccharide synthase (EC 2.4.1.182). Genes: lpxB (F0415_01810, A0A5B2ZDY9)
  a lipid X + a UDP-2-N,3-O-bis[(3R)-3-hydroxyacyl]-alpha-D-glucosamine = a lipid A disaccharide + UDP + H(+) [RHEA:67828]
